MapMan bin: Secondary metabolism > betaines
Species: Physcomitrium patens
Database: MapMan bin assignment (PLAZA 5.0)
Identifier: 9.3
Parent bin: Secondary metabolism
Child terms with annotated genes: Secondary metabolism > betaines > glycinebetaine biosynthesis (2)

Secondary metabolism > betaines > glycinebetaine biosynthesis (2):
- LOC112290899 (choline monooxygenase, chloroplastic)
- LOC112282775 (aminoaldehyde dehydrogenase 2, peroxisomal)
